Pvulpinum (Penicillium-GEMs): Calvin-Benson-Bassham cycle
Organism: Penicillium vulpinum
7 reactions and 4 genes.
The model file names no subsystems; reactions are grouped by the subsystem or pathway that their identifiers have in BiGG, VMH, KEGG or MetaCyc, so a group may be only a fragment of its pathway.

- D-erythrose 4-phosphate + glycerone phosphate <-> D-sedoheptulose-1,7-bisphosphate in the CCO-CYTOSOL. no name ENZRXN-13736, encoded by PENSP8T00000009914.
- D-erythrose 4-phosphate + D-xylulose 5-phosphate <-> beta-D-fructofuranose 6-phosphate + D-glyceraldehyde 3-phosphate in the CCO-CYTOSOL. no name ENZRXN-167, encoded by PENSP8T00000006529.
- D-glyceraldehyde 3-phosphate + D-sedoheptulose 7-phosphate <-> D-xylulose 5-phosphate + D-ribose 5-phosphate in the CCO-CYTOSOL. no name ENZRXN-168, encoded by PENSP8T00000006529.
- D-ribose 5-phosphate <-> D-ribulose 5-phosphate in the CCO-CYTOSOL. no name ENZRXN-185, encoded by PENSP8T00000001134.
- ATP + D-ribulose 5-phosphate -> D-ribulose-1,5-bisphosphate + H+ + ADP in the CCO-CYTOSOL. no name ENZRXN-13719, no gene assigned.
- D-ribulose-1,5-bisphosphate + H2O + CO2 -> 2 H+ + 2 3-phospho-D-glycerate in the CCO-CYTOSOL. no name ENZRXN-122, no gene assigned.
- D-ribulose 5-phosphate <-> D-xylulose 5-phosphate in the CCO-CYTOSOL. no name RIBULP3EPIM-ENZRXN, encoded by PENSP8T00000007537.

Genes: PENSP8T00000006529, PENSP8T00000001134, PENSP8T00000009914, PENSP8T00000007537